Cell wall organisation > cellulose > cellulose synthase complex (CSC) > CSC trafficking > regulatory protein (PATROL1)
Saccharum spontaneum, MapMan bin assignment (PLAZA 5.0)

Identifier: 21.1.1.3.2
Parent bin: Cell wall organisation > cellulose > cellulose synthase complex (CSC) > CSC trafficking

Genes assigned to this bin (3):
- Sspon.07G0009200-4D
- Sspon.07G0009200-3C
- Sspon.07G0009200-1A
